Phosphatidylglycerol biosynthesis in Helicobacter acinonychis str. Sheeba

Class: Phospholipid metabolism. Proteins placed by automatic annotation (unreviewed entries).

Other members. Genes: pgpA (Hac_0682, Q17XZ0)
